Pathway: Valine, leucine and isoleucine biosynthesis - Aquipseudomonas alcaligenes
KEGG pathway palc00290
Organism: Aquipseudomonas alcaligenes (Prokaryotes > Bacteria > other Gammaproteobacteria > Aquipseudomonas)
Projected from a reference pathway through KEGG orthologs, so not all of it need apply to this organism.
Class: Metabolism > Amino acid metabolism

## Valine/isoleucine biosynthesis, pyruvate => valine / 2-oxobutanoate => isoleucine (module M00019, complete in this genome)
Step 1: Pyruvate => (S)-2-Acetolactate. (S)-2-Acetolactate + CO2 <=> 2 Pyruvate (R00226, EC 2.2.1.6). Catalysed by acetolactate synthase I/II/III large subunit: A0T30_06020; acetolactate synthase I/III small subunit: ilvH (A0T30_06025).
Step 2: (S)-2-Acetolactate <=> 3-Hydroxy-3-methyl-2-oxobutanoic acid (R05071, EC 1.1.1.86). Catalysed by ketol-acid reductoisomerase: A0T30_06035.
Step 3: 3-Hydroxy-3-methyl-2-oxobutanoic acid <=> (R)-2,3-Dihydroxy-3-methylbutanoate. (R)-2,3-Dihydroxy-3-methylbutanoate + NADP+ <=> 3-Hydroxy-3-methyl-2-oxobutanoic acid + NADPH + H+ (R04440, EC 1.1.1.86). Catalysed by ketol-acid reductoisomerase: A0T30_06035.
- Alternative to steps 2-3: (S)-2-Acetolactate => (R)-2,3-Dihydroxy-3-methylbutanoate. (R)-2,3-Dihydroxy-3-methylbutanoate + NADP+ <=> (S)-2-Acetolactate + NADPH + H+ (R04439, EC 1.1.1.86). Catalysed by ketol-acid reductoisomerase: A0T30_06035.
Step 4: (R)-2,3-Dihydroxy-3-methylbutanoate => 3-Methyl-2-oxobutanoic acid. (R)-2,3-Dihydroxy-3-methylbutanoate <=> 3-Methyl-2-oxobutanoic acid + H2O (R04441, EC 4.2.1.9). Catalysed by dihydroxy-acid dehydratase: A0T30_00510.
Step 5: 3-Methyl-2-oxobutanoic acid => L-Valine. L-Valine + 2-Oxoglutarate <=> 3-Methyl-2-oxobutanoic acid + L-Glutamate (R01214, EC 2.6.1.42). Catalysed by branched-chain amino acid aminotransferase: A0T30_04690.
Step 6: New starting compound: 2-Oxobutanoate => (S)-2-Aceto-2-hydroxybutanoate. Pyruvate + 2-Oxobutanoate <=> (S)-2-Aceto-2-hydroxybutanoate + CO2 (R08648, EC 2.2.1.6). Catalysed by acetolactate synthase I/II/III large subunit: A0T30_06020; acetolactate synthase I/III small subunit: ilvH.
Step 7: (S)-2-Aceto-2-hydroxybutanoate <=> (R)-3-Hydroxy-3-methyl-2-oxopentanoate (R05069, EC 1.1.1.86). Catalysed by ketol-acid reductoisomerase: A0T30_06035.
Step 8: (R)-3-Hydroxy-3-methyl-2-oxopentanoate <=> (R)-2,3-Dihydroxy-3-methylpentanoate. (R)-2,3-Dihydroxy-3-methylpentanoate + NADP+ <=> (R)-3-Hydroxy-3-methyl-2-oxopentanoate + NADPH + H+ (R05068, EC 1.1.1.86). Catalysed by ketol-acid reductoisomerase: A0T30_06035.
Step 9: (R)-2,3-Dihydroxy-3-methylpentanoate => (S)-3-Methyl-2-oxopentanoic acid. (R)-2,3-Dihydroxy-3-methylpentanoate <=> (S)-3-Methyl-2-oxopentanoic acid + H2O (R05070, EC 4.2.1.9). Catalysed by dihydroxy-acid dehydratase: A0T30_00510.
Step 10: (S)-3-Methyl-2-oxopentanoic acid => L-Isoleucine. L-Isoleucine + 2-Oxoglutarate <=> (S)-3-Methyl-2-oxopentanoic acid + L-Glutamate (R02199, EC 2.6.1.42). Catalysed by branched-chain amino acid aminotransferase: A0T30_04690.

## Leucine biosynthesis, 2-oxoisovalerate => 2-oxoisocaproate (module M00432, complete in this genome)
Step 1: 3-Methyl-2-oxobutanoic acid + Acetyl-CoA => alpha-Isopropylmalate. alpha-Isopropylmalate + CoA <=> Acetyl-CoA + 3-Methyl-2-oxobutanoic acid + H2O (R01213, EC 2.3.3.13). Catalysed by 2-isopropylmalate synthase: A0T30_17660.
Step 2: alpha-Isopropylmalate <=> (2R,3S)-3-Isopropylmalate. alpha-Isopropylmalate <=> 2-Isopropylmaleate + H2O (R03968, EC 4.2.1.33). Catalysed by 3-isopropylmalate/(R)-2-methylmalate dehydratase large subunit: A0T30_09430; 3-isopropylmalate/(R)-2-methylmalate dehydratase small subunit: A0T30_09435. Then: (2R,3S)-3-Isopropylmalate <=> 2-Isopropylmaleate + H2O (R04001, EC 4.2.1.33). Catalysed by 3-isopropylmalate/(R)-2-methylmalate dehydratase large subunit: A0T30_09430; 3-isopropylmalate/(R)-2-methylmalate dehydratase small subunit: A0T30_09435.
Step 3: (2R,3S)-3-Isopropylmalate => 4-Methyl-2-oxopentanoate. (2R,3S)-3-Isopropylmalate + NAD+ <=> (2S)-2-Isopropyl-3-oxosuccinate + NADH + H+ (R04426, EC 1.1.1.85). Catalysed by 3-isopropylmalate dehydrogenase: A0T30_09440. Then: 4-Methyl-2-oxopentanoate + CO2 <=> (2S)-2-Isopropyl-3-oxosuccinate (R01652). Non-enzymatic.

## Isoleucine biosynthesis, pyruvate => 2-oxobutanoate (module M00535, partly present)
Step 1: Pyruvate => (R)-2-Methylmalate. Reaction R07399. No gene is listed for this step.
Step 2: (R)-2-Methylmalate => 2-Methylmaleate. (R)-2-Methylmalate <=> 2-Methylmaleate + H2O (R03896, EC 4.2.1.35). Catalysed by 3-isopropylmalate/(R)-2-methylmalate dehydratase large subunit: A0T30_09430; 3-isopropylmalate/(R)-2-methylmalate dehydratase small subunit: A0T30_09435.
Step 3: 2-Methylmaleate => D-erythro-3-Methylmalate. 2-Methylmaleate + H2O <=> D-erythro-3-Methylmalate (R03898, EC 4.2.1.35). Catalysed by 3-isopropylmalate/(R)-2-methylmalate dehydratase large subunit: A0T30_09430; 3-isopropylmalate/(R)-2-methylmalate dehydratase small subunit: A0T30_09435.
Step 4: D-erythro-3-Methylmalate => 2-Oxobutanoate. 2-Oxobutanoate + CO2 + NADH + H+ <=> D-erythro-3-Methylmalate + NAD+ (R00994, EC 1.1.1.85). Catalysed by 3-isopropylmalate dehydrogenase: A0T30_09440.

## Further reactions
- L-Threonine => 2-Oxobutanoate. L-Threonine <=> 2-Oxobutanoate + Ammonia (R00996, EC 4.3.1.19). Catalysed by threonine dehydratase: A0T30_03115.
- 3-Methyl-2-oxobutanoic acid <=> L-Valine. L-Valine + Pyruvate <=> 3-Methyl-2-oxobutanoic acid + L-Alanine (R01215, EC 2.6.1.66). Catalysed by alanine-synthesizing transaminase: A0T30_13885.
- 3-Methyl-2-oxobutanoic acid => L-Valine. L-Valine + H2O + NAD+ <=> 3-Methyl-2-oxobutanoic acid + Ammonia + NADH + H+ (R01434, EC 1.4.1.9). Catalysed by leucine dehydrogenase: A0T30_14845, A0T30_06840.
- (S)-3-Methyl-2-oxopentanoic acid => L-Isoleucine. L-Isoleucine + NAD+ + H2O <=> (S)-3-Methyl-2-oxopentanoic acid + Ammonia + NADH + H+ (R02196, EC 1.4.1.9). Catalysed by leucine dehydrogenase: A0T30_14845, A0T30_06840.
- L-Leucine <=> 4-Methyl-2-oxopentanoate. L-Leucine + H2O + NAD+ <=> 4-Methyl-2-oxopentanoate + Ammonia + NADH + H+ (R01088, EC 1.4.1.9). Catalysed by leucine dehydrogenase: A0T30_14845, A0T30_06840.
- L-Leucine <=> 4-Methyl-2-oxopentanoate. L-Leucine + 2-Oxoglutarate <=> 4-Methyl-2-oxopentanoate + L-Glutamate (R01090, EC 2.6.1.42). Catalysed by branched-chain amino acid aminotransferase: A0T30_04690.

## Compounds on the reference map, across all species
Pyruvate; Acetyl-CoA; 2-Oxobutanoate; L-Leucine; 3-Methyl-2-oxobutanoic acid; L-Valine; L-Threonine; 4-Methyl-2-oxopentanoate; L-Isoleucine; (S)-3-Methyl-2-oxopentanoic acid; 2-Methylmaleate; alpha-Isopropylmalate; (R)-2-Methylmalate; 2-Isopropylmaleate; 3-Hydroxy-3-methyl-2-oxobutanoic acid; (2S)-2-Isopropyl-3-oxosuccinate; (R)-2,3-Dihydroxy-3-methylbutanoate; (2R,3S)-3-Isopropylmalate; (S)-2-Aceto-2-hydroxybutanoate; (R)-2,3-Dihydroxy-3-methylpentanoate; (S)-2-Acetolactate; D-erythro-3-Methylmalate; (R)-3-Hydroxy-3-methyl-2-oxopentanoate

## Modules complete in this genome
- Valine/isoleucine biosynthesis, pyruvate => valine / 2-oxobutanoate => isoleucine (M00019)
- Isoleucine biosynthesis, threonine => 2-oxobutanoate => isoleucine (M00570)
- Leucine biosynthesis, 2-oxoisovalerate => 2-oxoisocaproate (M00432)

## Related pathways
- Glycine, serine and threonine metabolism; Valine, leucine and isoleucine degradation; Pyruvate metabolism
